Gut microbiome atlas model msp_0782: Exchange and demand reactions
Organism: Candidatus Gastranaerophilales bacterium MH 37 & HUM 20 / Melainabacteria sp. 35 41 (metagenomic species pangenome msp_0782)
118 reactions.

Boundary reactions, boundary, both ways: Cl-; Cu2+; Mg; Ca2+; H2O; H2; Fe2+; fe3; L-Alanine; L-Arginine; L-Asparagine; L-Aspartate; L-Cysteine; L-Glutamate; L-Glutamine; L-Histidine; L-Isoleucine; L-Leucine; L-Lysine; L-Methionine; L-Phenylalanine; L-Threonine; L-Tryptophan; L-Tyrosine; L-Valine; Glycine; L-Proline; Mn2+; Co2+; Folate; H+; Zn2+; L-Serine.

Boundary reactions, boundary, closed by default: Sulfate; NH3; O2; H2S; Amylotriose; BIOT; Cytidine; Cytosine; D-Alanine; Deoxyguanosine; Deoxyinosine; Deoxyuridine; Glycerol; GSH; Guanine; Homocysteine; L-Inositol; Ornithine; PPi; XAN; (R)-3-Hydroxybutanoate; 5'-Deoxyadenosine; Calomide; Cbl; Cys-Gly; Maltohexaose; Methanol; N-Acetyl-D-glucosamine; Putrescine; Sorbitol; Spermidine; Thiamin; TRHL; Adenine; Nicotinamide; D-Glutamate; N-Acetyl-D-mannosamine; Siroheme; Menaquinone 7; 2-Demethylmenaquinone 8; Menaquinone 8; Ubiquinone-8; ABEE; Neu5Ac; Nicotinamide ribonucleotide; 1,2-Diacyl-sn-glycerol dioctadecanoyl; Amylose; H2O2; Sulfite.

Boundary reactions, boundary, leaves the system: Biomass; Butyrate; D-Lactate; Ethanol; Formate; CO2; Acetate; Succinate; (S,S)-2,3-Butanediol; Acetaldehyde; Choline; Acetoacetate; Formaldehyde; Fumarate; Isovaleric acid.

Boundary reactions, boundary, enters the system: Phosphate; D-Glucose; Adenosine; AMP; Deoxyadenosine; Deoxycytidine; D-Ribose; Heme; HYXN; Inosine; LACT; Maltose; Niacin; Riboflavin; Thyminose; Uracil; Uridine; PAN; D-Fructose; beta D-Galactose; Starch.